# Chloroalkane and chloroalkene degradation - Paenibacillus tianjinensis
KEGG pathway ptj00625
Organism: Paenibacillus tianjinensis (Prokaryotes > Bacteria > Bacilli > Paenibacillus)
Genes are placed on KEGG's reference pathway by orthology. The organism may not use every step.
Class: Metabolism > Xenobiotics biodegradation and metabolism

Reactions:
Chloroacetaldehyde => Chloroacetic acid. Chloroacetaldehyde + NAD+ + H2O <=> Chloroacetic acid + NADH + H+ (R05286, EC 1.2.1.3). Catalysed by aldehyde dehydrogenase (NAD+): JRJ22_27810.
Chloroacetic acid => Glycolate. Chloroacetic acid + H2O <=> Glycolate + Hydrochloric acid (R05287, EC 3.8.1.2). Catalysed by 2-haloacid dehalogenase: JRJ22_03860.
trans-3-Chloro-2-propene-1-ol => trans-3-Chloroallyl aldehyde. trans-3-Chloro-2-propene-1-ol + NAD+ <=> trans-3-Chloroallyl aldehyde + NADH + H+ (R05233, EC 1.1.1.1). Catalysed by S-(hydroxymethyl)glutathione dehydrogenase / alcohol dehydrogenase: JRJ22_14445; acetaldehyde dehydrogenase / alcohol dehydrogenase: adhE (JRJ22_20580).
trans-3-Chloroallyl aldehyde => trans-3-Chloroacrylic acid. trans-3-Chloroallyl aldehyde + H2O <=> trans-3-Chloroacrylic acid + 2 H+ (R05237, EC 1.2.1.3). Catalysed by aldehyde dehydrogenase (NAD+): JRJ22_27810.
cis-3-Chloro-2-propene-1-ol => cis-3-Chloroallyl aldehyde. cis-3-Chloro-2-propene-1-ol + NAD+ <=> cis-3-Chloroallyl aldehyde + NADH + H+ (R05234, EC 1.1.1.1). Catalysed by S-(hydroxymethyl)glutathione dehydrogenase / alcohol dehydrogenase: JRJ22_14445; acetaldehyde dehydrogenase / alcohol dehydrogenase: adhE.
cis-3-Chloroallyl aldehyde => cis-3-Chloroacrylic acid. cis-3-Chloroallyl aldehyde + H2O <=> cis-3-Chloroacrylic acid + 2 H+ (R05238, EC 1.2.1.3). Catalysed by aldehyde dehydrogenase (NAD+): JRJ22_27810.
Acetylene => Ethylene. Acetylene + Reduced ferredoxin + 2 H+ + ATP + H2O <=> Ethylene + Oxidized ferredoxin + ADP + Orthophosphate (R05496, EC 1.18.6.1). Catalysed by nitrogenase molybdenum-iron protein alpha chain: nifD (JRJ22_23590); nitrogenase iron protein NifH: nifH (JRJ22_23595); nitrogenase molybdenum-iron protein beta chain: nifK (JRJ22_23585).
